Pathway: Oxidative phosphorylation - Oryzias melastigma (Indian medaka)
KEGG pathway oml00190
Organism: Oryzias melastigma (Indian medaka) (Eukaryotes > Animals > Fishes > other Teleostei)
The steps and any description are KEGG's general ones. This genome's genes are matched to them by orthology.
Class: Metabolism > Energy metabolism

[Reactions]
* Succinate + Quinone => Fumarate + Hydroquinone. Quinone + Succinate <=> Hydroquinone + Fumarate (R02164, EC 1.3.5.1). Catalysed by succinate dehydrogenase (ubiquinone) flavoprotein subunit: sdha (112143854); succinate dehydrogenase (ubiquinone) iron-sulfur subunit: sdhb (112145238), 112151104; succinate dehydrogenase (ubiquinone) cytochrome b560 subunit: sdhc (112150596); succinate dehydrogenase (ubiquinone) membrane anchor subunit: 112139659, sdhdb (112149803).
* Ubiquinone + NADH + H+ => Ubiquinol + NAD+. Ubiquinone + NADH + H+ + 4 H+ <=> Ubiquinol + NAD+ + 4 H+ (R11945, EC 7.1.1.2). Catalysed by NADH-ubiquinone oxidoreductase chain 1: ND1 (13540120); NADH-ubiquinone oxidoreductase chain 2: ND2 (13540108); NADH-ubiquinone oxidoreductase chain 3: ND3 (13540114); NADH-ubiquinone oxidoreductase chain 4: ND4 (13540116); NADH-ubiquinone oxidoreductase chain 4L: ND4L (13540115); NADH-ubiquinone oxidoreductase chain 5: ND5 (13540117); NADH-ubiquinone oxidoreductase chain 6: ND6 (13540118); NADH dehydrogenase (ubiquinone) Fe-S protein 1: 112138398, 112154886; NADH dehydrogenase (ubiquinone) Fe-S protein 2: ndufs2 (112156254); NADH dehydrogenase (ubiquinone) Fe-S protein 3: ndufs3 (112140299); NADH dehydrogenase (ubiquinone) Fe-S protein 7: ndufs7 (112150806); NADH dehydrogenase (ubiquinone) Fe-S protein 8: 112137426, ndufs8b (112153206); NADH dehydrogenase (ubiquinone) flavoprotein 1: ndufv1 (112162637); NADH dehydrogenase (ubiquinone) flavoprotein 2: ndufv2 (112151897).
* Ubiquinone + Succinate <=> Ubiquinol + Fumarate (R13223, EC 1.3.5.1). Catalysed by succinate dehydrogenase (ubiquinone) flavoprotein subunit: sdha; succinate dehydrogenase (ubiquinone) iron-sulfur subunit: sdhb, 112151104.

[Other genes on the map]
* uqcrfs1 (112141911): cytochrome b-c1 complex subunit Rieske, mitochondrial [K00411; EC 7.1.1.8]
* 112152356: cytochrome b-c1 complex subunit Rieske, mitochondrial [K00411; EC 7.1.1.8]
* CYTB (13540119): ubiquinol-cytochrome c reductase cytochrome b subunit [K00412]
* cyc1 (112139984): ubiquinol-cytochrome c reductase cytochrome c1 subunit [K00413]
* uqcrc1 (112159278): cytochrome b-c1 complex subunit 1, mitochondrial isoform X1 [K00414]
* 112146881: cytochrome b-c1 complex subunit 2, mitochondrial [K00415]
* uqcrc2b (112154566): cytochrome b-c1 complex subunit 2, mitochondrial isoform X1 [K00415]
* uqcrh (112150534): cytochrome b-c1 complex subunit 6, mitochondrial [K00416]
* uqcrb (112160460): ubiquinol-cytochrome c reductase subunit 7 [K00417]
* uqcrq (112153162): ubiquinol-cytochrome c reductase subunit 8 [K00418]
* uqcr10 (112163265): ubiquinol-cytochrome c reductase subunit 9 [K00419]
* ppa1a (112154547): inorganic pyrophosphatase 2, mitochondrial [K01507; EC 3.6.1.1]
* ppa2 (112157115): inorganic pyrophosphatase 2, mitochondrial [K01507; EC 3.6.1.1]
* ppa1b (112161870): inorganic pyrophosphatase [K01507; EC 3.6.1.1]
* ATP8 (13540111): F-type H+-transporting ATPase subunit 8 [K02125]
* ATP6 (13540112): F-type H+-transporting ATPase subunit a [K02126]
* atp5pb (112159344): F-type H+-transporting ATPase subunit b [K02127]
* atp5mc1 (112138213): F-type H+-transporting ATPase subunit c [K02128]
* atp5mc3a (112155070): F-type H+-transporting ATPase subunit c [K02128]
* 112161042: F-type H+-transporting ATPase subunit c [K02128]
* atp5mf (112145987): F-type H+-transporting ATPase subunit f [K02130]
* atp5pf (112160089): F-type H+-transporting ATPase subunit 6 [K02131]
* 112148325: F-type H+-transporting ATPase subunit alpha [K02132]
* atp5f1a (112163240): F-type H+-transporting ATPase subunit alpha [K02132]
* atp5f1b (112159973): ATP synthase subunit beta, mitochondrial [K02133; EC 7.1.2.2]
* atp5f1d (112136984): F-type H+-transporting ATPase subunit delta [K02134]
* 112162256: F-type H+-transporting ATPase subunit delta [K02134]
* atp5f1e (112158813): F-type H+-transporting ATPase subunit epsilon [K02135]
* atp5f1c (112158868): F-type H+-transporting ATPase subunit gamma [K02136]
* atp5po (112153605): F-type H+-transporting ATPase subunit O [K02137]
* atp5pd (112137250): F-type H+-transporting ATPase subunit d [K02138]
* atp5mg (112142642): F-type H+-transporting ATPase subunit g [K02140]
* atp6v1h (112147534): V-type H+-transporting ATPase subunit H [K02144]
* 112142898: V-type proton ATPase catalytic subunit A [K02145; EC 7.1.2.2]
* atp6v1ab (112151199): V-type proton ATPase catalytic subunit A [K02145; EC 7.1.2.2]
* atp6v0d1 (112140178): V-type H+-transporting ATPase subunit d [K02146]
* atp6v1b2a (112161558): V-type proton ATPase subunit B, kidney isoform [K02147]
* atp6v1b2b (112162925): V-type proton ATPase subunit B, brain isoform [K02147]
* atp6v1c1b (112137753): V-type H+-transporting ATPase subunit C [K02148]
* atp6v1c1a (112156654): V-type H+-transporting ATPase subunit C [K02148]
* atp6v1d (112157674): V-type H+-transporting ATPase subunit D [K02149]
* atp6v1e1a (112152541): V-type H+-transporting ATPase subunit E [K02150]
* atp6v1e1b (112158324): V-type H+-transporting ATPase subunit E [K02150]
* atp6v1f (112157089): V-type H+-transporting ATPase subunit F [K02151]
* atp6v1g1 (112162981): V-type H+-transporting ATPase subunit G [K02152]
* atp6v0e1 (112153398): V-type H+-transporting ATPase subunit e [K02153]
* atp6v0e2 (112157408): V-type H+-transporting ATPase subunit e [K02153]
* atp6v0a1a (112146940): V-type proton ATPase 116 kDa subunit a isoform X1 [K02154]
* atp6v0a2b (112148620): V-type proton ATPase 116 kDa subunit a [K02154]
* tcirg1b (112153297): V-type proton ATPase 116 kDa subunit a3 isoform X1 [K02154]
* atp6v0a1b (112162330): V-type proton ATPase 116 kDa subunit a1 isoform X1 [K02154]
* atp6v0a2a (112163216): V-type proton ATPase 116 kDa subunit a2 isoform X2 [K02154]
* atp6v0ca (112146101): V-type H+-transporting ATPase 16kDa proteolipid subunit [K02155]
* atp6v0cb (112154019): V-type H+-transporting ATPase 16kDa proteolipid subunit [K02155]
* COX1 (13540109): cytochrome c oxidase subunit I [K02256; EC 7.1.1.9]
* cox10 (112154035): protoheme IX farnesyltransferase, mitochondrial isoform X1 [K02257; EC 2.5.1.141]
* cox11 (112154270): cytochrome c oxidase assembly protein subunit 11 [K02258]
* cox15 (112161709): cytochrome c oxidase assembly protein COX15 homolog [K02259; EC 1.17.99.9]
* 112138022: cytochrome c oxidase assembly protein subunit 17 [K02260]
* COX2 (13540110): cytochrome c oxidase subunit 2 [K02261]
* COX3 (13540113): cytochrome c oxidase subunit 3 [K02262]
* 112159453: cytochrome c oxidase subunit 4 isoform 2, mitochondrial isoform X1 [K02263]
* 112152838: cytochrome c oxidase subunit 5A, mitochondrial [K02264]
* 112161702: cytochrome c oxidase subunit 5b [K02265]
* zgc:86599 (112162931): cytochrome c oxidase subunit 5b [K02265]
* 112148792: cytochrome c oxidase subunit 6A, mitochondrial [K02266]
* 112141958: cytochrome c oxidase subunit 6c [K02268]
* 112143004: cytochrome c oxidase subunit 7b [K02271]
* 112149289: cytochrome c oxidase subunit 8A, mitochondrial-like [K02273]
* atp6v0b (112147574): V-type H+-transporting ATPase 21kDa proteolipid subunit [K03661]
* atp6ap1a (112144869): V-type H+-transporting ATPase S1 subunit [K03662]
* 112159430: V-type H+-transporting ATPase S1 subunit [K03662]
* ndufs4 (112148296): NADH dehydrogenase (ubiquinone) Fe-S protein 4 [K03937]
* ndufs5 (112159702): NADH dehydrogenase (ubiquinone) Fe-S protein 5 [K03938]
* ndufs6 (112136325): NADH dehydrogenase (ubiquinone) Fe-S protein 6 [K03939]
* ndufv3 (112155172): NADH dehydrogenase (ubiquinone) flavoprotein 3 [K03944]
* ndufa1 (112153404): NADH dehydrogenase (ubiquinone) 1 alpha subcomplex subunit 1 [K03945]
* ndufa2 (112136879): NADH dehydrogenase (ubiquinone) 1 alpha subcomplex subunit 2 [K03946]
* ndufa3 (112143198): NADH dehydrogenase (ubiquinone) 1 alpha subcomplex subunit 3 [K03947]
* 112145785: NADH dehydrogenase (ubiquinone) 1 alpha subcomplex subunit 4 [K03948]
* coxfa4a (112146627): NADH dehydrogenase (ubiquinone) 1 alpha subcomplex subunit 4 [K03948]
* 112154306: NADH dehydrogenase (ubiquinone) 1 alpha subcomplex subunit 4 [K03948]
* ndufa4l2a (112159730): NADH dehydrogenase (ubiquinone) 1 alpha subcomplex subunit 4 [K03948]
* ndufa5 (112140370): NADH dehydrogenase (ubiquinone) 1 alpha subcomplex subunit 5 [K03949]
* ndufa6 (112146928): NADH dehydrogenase (ubiquinone) 1 alpha subcomplex subunit 6 [K03950]
* ndufa7 (112150906): NADH dehydrogenase (ubiquinone) 1 alpha subcomplex subunit 7 [K03951]
* ndufa8 (112163182): NADH dehydrogenase (ubiquinone) 1 alpha subcomplex subunit 8 [K03952]
* ndufa9a (112151701): NADH dehydrogenase (ubiquinone) 1 alpha subcomplex subunit 9 [K03953]
* ndufa10 (112155471): NADH dehydrogenase (ubiquinone) 1 alpha subcomplex subunit 10 [K03954]
* ndufab1b (112145856): NADH dehydrogenase (ubiquinone) 1 alpha/beta subcomplex 1, acyl-carrier protein [K03955]
* ndufa11 (112136828): NADH dehydrogenase (ubiquinone) 1 alpha subcomplex subunit 11 [K03956]
* 118598150: NADH dehydrogenase (ubiquinone) 1 beta subcomplex subunit 1 [K03957]
* ndufb2 (112155856): NADH dehydrogenase (ubiquinone) 1 beta subcomplex subunit 2 [K03958]
* ndufb4 (112151232): NADH dehydrogenase (ubiquinone) 1 beta subcomplex subunit 4 [K03960]
* ndufb5 (112150432): NADH dehydrogenase (ubiquinone) 1 beta subcomplex subunit 5 [K03961]
* ndufb6 (112157550): NADH dehydrogenase (ubiquinone) 1 beta subcomplex subunit 6 [K03962]
* ndufb7 (112137598): NADH dehydrogenase (ubiquinone) 1 beta subcomplex subunit 7 [K03963]
* ndufb8 (112154690): NADH dehydrogenase (ubiquinone) 1 beta subcomplex subunit 8 [K03964]
* ndufb9 (112162583): NADH dehydrogenase (ubiquinone) 1 beta subcomplex subunit 9 [K03965]
* ndufb10 (112146508): NADH dehydrogenase (ubiquinone) 1 beta subcomplex subunit 10 [K03966]
* ndufc1 (112153799): NADH dehydrogenase (ubiquinone) 1 subunit C1 [K03967]
* ndufc2 (112149460): NADH dehydrogenase (ubiquinone) 1 subunit C2 [K03968]
* 112138721: cytochrome c iso-1/iso-2 isoform X1 [K08738]
* 112154732: cytochrome c iso-1/iso-2 [K08738]
* ndufb11 (112140876): NADH dehydrogenase (ubiquinone) 1 beta subcomplex subunit 11 [K11351]
* ndufa12 (112156196): NADH dehydrogenase (ubiquinone) 1 alpha subcomplex subunit 12 [K11352]
* ndufa13 (112147202): NADH dehydrogenase (ubiquinone) 1 alpha subcomplex subunit 13 [K11353]
* 112154266: phospholysine phosphohistidine inorganic pyrophosphate phosphatase [K11725; EC 3.6.1.1, 3.1.3.-]

[Modules complete in this genome]
* NADH:ubiquinone oxidoreductase, mitochondria (M00142)
* NADH dehydrogenase (ubiquinone) Fe-S protein/flavoprotein complex, mitochondria (M00143)
* NADH dehydrogenase (ubiquinone) 1 alpha subcomplex (M00146)
* Succinate dehydrogenase (ubiquinone) (M00148)
* Cytochrome bc1 complex respiratory unit (M00151)
* V-type ATPase, eukaryotes (M00160)
